CTP biosynthesis via de novo pathway in Hymenobacter lapidarius

Class: Pyrimidine metabolism. Proteins placed by automatic annotation (unreviewed entries).

Sub-pathway: CTP from UDP
Step 2 of 2: CTP synthase (glutamine hydrolyzing) (EC 6.3.4.2). Genes: pyrG (BEN47_08725, A0A1G1TC28)
  UTP + L-glutamine + ATP + H2O = CTP + L-glutamate + ADP + phosphate + 2 H(+) [RHEA:26426]
  L-glutamine + H2O = L-glutamate + NH4(+) [RHEA:15889]
  UTP + NH4(+) + ATP = CTP + ADP + phosphate + 2 H(+) [RHEA:16597]
